One subsystem of EMBL GEMs Maribacter stanieri DSM 19891, a genome-scale metabolic model of Maribacter stanieri DSM 19891: 67 reactions and 4 genes.
The model file names no subsystems; reactions are grouped by the subsystem or pathway that their identifiers have in BiGG, VMH, KEGG or MetaCyc, so a group may be only a fragment of its pathway.

1. 5-Dehydro-D-gluconate transport via diffusion (extracellular to periplasm)
   5-Dehydro-D-gluconate [extracellular space] <=> 5-Dehydro-D-gluconate [periplasm]

2. Acetate transport via diffusion (extracellular to periplasm)
   Acetate [extracellular space] <=> Acetate [periplasm]
   Genes: WP_091902590.1 or BM296_RS17425

3. D-alanyl-D-alanine (DalaDala) transport via diffusion (extracellular to periplasm)
   D-Alanyl-D-alanine [extracellular space] <=> D-Alanyl-D-alanine [periplasm]

4. L-arabinose transport via diffusion (extracellular to periplasm)
   L-Arabinose [extracellular space] <=> L-Arabinose [periplasm]

5. L-asparagine transport via diffusion (extracellular to periplasm)
   L-Asparagine [extracellular space] <=> L-Asparagine [periplasm]

6. Arsenite transport via diffusion (extracellular to periplasm)
   Arsenite [extracellular space] <=> Arsenite [periplasm]

7. Butyrate transport via diffusion (extracellular to periplasm)
   Butyrate (n-C4:0) [extracellular space] <=> Butyrate (n-C4:0) [periplasm]
   Genes: WP_091902590.1 or BM296_RS17425

8. Calcium (Ca+2) transport via diffusion (extracellular to periplasm), EC 3.6.3.8
   Calcium [extracellular space] <=> Calcium [periplasm]
   Genes: WP_091902590.1 or BM296_RS17425

9. Cadmium (Cd+2) transport via diffusion (extracellular to periplasm)
   Cadmium [extracellular space] <=> Cadmium [periplasm]
   Genes: WP_091902590.1 or BM296_RS17425

10. L-Cysteinylglycine transport via diffusion (extracellular to periplasm)
   Cys-Gly [extracellular space] <=> Cys-Gly [periplasm]

11. Cellobiose transport transport via diffusion extracellular to periplasm
   Cellobiose [extracellular space] <=> Cellobiose [periplasm]
   Genes: BM296_RS05690

12. Cellobiose transport via permease
   Cellobiose [periplasm] => Cellobiose [cytosol]

13. Chloride (Cl-1) transport via diffusion (extracellular to periplasm)
   Chloride [extracellular space] <=> Chloride [periplasm]
   Genes: WP_091902590.1 or BM296_RS17425

14. CO2 transport via diffusion (extracellular to periplasm)
   CO2 [extracellular space] <=> CO2 [periplasm]
   Genes: WP_091902590.1 or BM296_RS17425

15. Cobalt (Co+2) transport via diffusion (extracellular to periplasm)
   Co2+ [extracellular space] <=> Co2+ [periplasm]
   Genes: WP_091902590.1 or BM296_RS17425

16. Copper (Cu+2) transport via diffusion (extracellular to periplasm)
   Cu2+ [extracellular space] <=> Cu2+ [periplasm]
   Genes: WP_091902590.1 or BM296_RS17425

17. D-Alanine transport via diffusion (extracellular to periplasm)
   D-Alanine [extracellular space] <=> D-Alanine [periplasm]

18. D-arabinose transport via diffusion (extracellular to periplasm)
   D Arabinose [extracellular space] <=> D Arabinose [periplasm]
   Genes: BM296_RS05690

19. Decanoate transport via diffusion (extracellular to periplasm)
   Decanoate (n-C10:0) [extracellular space] <=> Decanoate (n-C10:0) [periplasm]

20. Ethanol transport via diffusion (extracellular to periplasm)
   Ethanol [extracellular space] <=> Ethanol [periplasm]
   Genes: WP_091902590.1 or BM296_RS17425

21. Iron (II) transport via diffusion (extracellular to periplasm)
   Fe2+ [extracellular space] <=> Fe2+ [periplasm]
   Genes: WP_091902590.1 or BM296_RS17425

22. Iron (III) transport via diffusion (extracellular to periplasm)
   Fe3+ [extracellular space] <=> Fe3+ [periplasm]
   Genes: WP_091902590.1 or BM296_RS17425

23. Formate transport via diffusion (extracellular to periplasm)
   Formate [extracellular space] <=> Formate [periplasm]
   Genes: WP_091902590.1 or BM296_RS17425

24. D-fructose transport via diffusion (extracellular to periplasm)
   D-Fructose [extracellular space] <=> D-Fructose [periplasm]

25. L-fucose transport via diffusion (extracellular to periplasm)
   L-Fucose [extracellular space] <=> L-Fucose [periplasm]

26. Glycero-3-phosphoethanolamine transport via diffusion (extracellular to periplasm)
   Sn-Glycero-3-phosphoethanolamine [extracellular space] <=> Sn-Glycero-3-phosphoethanolamine [periplasm]

27. D-galactose transport via diffusion (extracellular to periplasm)
   D-Galactose [extracellular space] <=> D-Galactose [periplasm]

28. D-galacturonate transport via diffusion (extracellular to periplasm)
   D-Galacturonate [extracellular space] <=> D-Galacturonate [periplasm]
   Genes: WP_091902590.1 or BM296_RS17425

29. Glucose transport via diffusion (extracellular to periplasm)
   D-Glucose [extracellular space] <=> D-Glucose [periplasm]

30. D-glucuronat transport via diffusion (extracellular to periplasm)
   D-Glucuronate [extracellular space] <=> D-Glucuronate [periplasm]
   Genes: WP_091902590.1 or BM296_RS17425

31. L-glutamine transport via diffusion (extracellular to periplasm)
   L-Glutamine [extracellular space] <=> L-Glutamine [periplasm]

32. Glycerol-3-phosphate transport via diffusion (extracellular to periplasm)
   Glycerol 3-phosphate [extracellular space] <=> Glycerol 3-phosphate [periplasm]

33. Glycerol transport via diffusion (extracellular to periplasm)
   Glycerol [extracellular space] <=> Glycerol [periplasm]
   Genes: WP_091902590.1 or BM296_RS17425

34. Glutathione transport via diffusion (extracellular to periplasm)
   Reduced glutathione [extracellular space] <=> Reduced glutathione [periplasm]

35. H2O transport via diffusion (extracellular to periplasm)
   H2O [extracellular space] <=> H2O [periplasm]
   Genes: WP_091902590.1 or BM296_RS17425 or BM296_RS18755 (can also be spontaneous)

36. Hydrogen transport via diffusion (extracellular to periplasm)
   H2 [extracellular space] <=> H2 [periplasm]
   Genes: WP_091902590.1 or BM296_RS17425

37. Proton transport via diffusion (extracellular to periplasm)
   H+ [extracellular space] <=> H+ [periplasm]
   Genes: WP_091902590.1 or BM296_RS17425

38. Hexanoate transport via diffusion (extracellular to periplasm)
   Hexanoate (n-C6:0) [extracellular space] <=> Hexanoate (n-C6:0) [periplasm]

39. L-idonate transport via diffusion (extracellular to periplasm)
   L-Idonate [extracellular space] <=> L-Idonate [periplasm]

40. L-isoleucine transport via diffusion (extracellular to periplasm)
   L-Isoleucine [extracellular space] <=> L-Isoleucine [periplasm]
   Genes: WP_091902590.1 or BM296_RS17425

41. Inositol transport via diffusion (extracellular to periplasm)
   Myo-Inositol [extracellular space] <=> Myo-Inositol [periplasm]

42. Potassium transport via diffusion (extracellular to periplasm)
   Potassium [extracellular space] <=> Potassium [periplasm]
   Genes: WP_091902590.1 or BM296_RS17425

43. L-alanyl-D-glutamate transport via diffusion (extracellular to periplasm)
   L-alanine-D-glutamate [extracellular space] <=> L-alanine-D-glutamate [periplasm]

44. L-alanyl-L-glutamate transport via diffusion (extracellular to periplasm)
   L-alanine-L-glutamate [extracellular space] <=> L-alanine-L-glutamate [periplasm]

45. L-leucine transport via diffusion (extracellular to periplasm)
   L-Leucine [extracellular space] <=> L-Leucine [periplasm]
   Genes: WP_091902590.1 or BM296_RS17425

46. L-lysine transport via diffusion (extracellular to periplasm)
   L-Lysine [extracellular space] <=> L-Lysine [periplasm]
   Genes: WP_091902590.1 or BM296_RS17425

47. Methanol transport via diffusion (extracellular to periplasm)
   Methanol [extracellular space] <=> Methanol [periplasm]
   Genes: WP_091902590.1 or BM296_RS17425

48. Magnesium (Mg+2) transport via diffusion (extracellular to periplasm)
   Magnesium [extracellular space] <=> Magnesium [periplasm]
   Genes: WP_091902590.1 or BM296_RS17425

49. Manganese (Mn+2) transport via diffusion (extracellular to periplasm)
   Mn2+ [extracellular space] <=> Mn2+ [periplasm]
   Genes: WP_091902590.1 or BM296_RS17425

50. Sodium transport via diffusion (extracellular to periplasm)
   Sodium [extracellular space] <=> Sodium [periplasm]
   Genes: WP_091902590.1 or BM296_RS17425

51. Ammonia transport via diffusion (extracellular to periplasm)
   Ammonium [extracellular space] <=> Ammonium [periplasm]
   Genes: WP_091902590.1 or BM296_RS17425 (can also be spontaneous)

52. Nickel transport via diffusion (extracellular to periplasm)
   Nickel [extracellular space] <=> Nickel [periplasm]
   Genes: WP_091902590.1 or BM296_RS17425

53. NMN transport via diffusion (extracellular to periplasm)
   NMN [extracellular space] <=> NMN [periplasm]

54. Nitrite transport via diffusion (extracellular to periplasm)
   Nitrite [extracellular space] <=> Nitrite [periplasm]
   Genes: WP_091902590.1 or BM296_RS17425

55. Nitrate transport via diffusion (extracellular to periplasm)
   Nitrate [extracellular space] <=> Nitrate [periplasm]
   Genes: WP_091902590.1 or BM296_RS17425

56. Octanoate transport via diffusion (extracellular to periplasm)
   Octanoate (n-C8:0) [extracellular space] <=> Octanoate (n-C8:0) [periplasm]

57. Phosphate transport via diffusion (extracellular to periplasm)
   Phosphate [extracellular space] <=> Phosphate [periplasm]
   Genes: WP_091902590.1 or BM296_RS17425

58. Propionate transport via diffusion
   Propionate (n-C3:0) [extracellular space] <=> Propionate (n-C3:0) [periplasm]
   Genes: WP_091902590.1 or BM296_RS17425

59. L-Prolinylglycine transport via diffusion (extracellular to periplasm)
   L-Prolinylglycine [extracellular space] <=> L-Prolinylglycine [periplasm]

60. Pyruvate transport via diffusion (extracellular to periplasm)
   Pyruvate [extracellular space] <=> Pyruvate [periplasm]
   Genes: WP_091902590.1 or BM296_RS17425

61. Salmochelin SX via diffusion extracellular to periplasm
   Salmochelin-SX [extracellular space] <=> Salmochelin-SX [periplasm]

62. Sulfate transport via diffusion (extracellular to periplasm)
   Sulfate [extracellular space] <=> Sulfate [periplasm]
   Genes: WP_091902590.1 or BM296_RS17425

63. D-tartrate transport via diffusion (extracellular to periplasm)
   D-tartrate [extracellular space] <=> D-tartrate [periplasm]

64. Taurine transport via diffusion (extracellular to periplasm)
   Taurine [extracellular space] <=> Taurine [periplasm]
   Genes: WP_091902590.1 or BM296_RS17425

65. L-valine transport via diffusion (extracellular to periplasm)
   L-Valine [extracellular space] <=> L-Valine [periplasm]
   Genes: WP_091902590.1 or BM296_RS17425

66. D-xylose transport via diffusion (extracellular to periplasm)
   D-Xylose [extracellular space] <=> D-Xylose [periplasm]

67. Zinc (Zn+2) transport via diffusion (extracellular to periplasm)
   Zinc [extracellular space] <=> Zinc [periplasm]
   Genes: WP_091902590.1 or BM296_RS17425

Genes: WP_091902590.1, BM296_RS17425, BM296_RS05690, BM296_RS18755

Subsystem: Transport, Outer Membrane Porin